Organism: Veillonella montpellierensis DNF00314. Proteins placed by automatic annotation (unreviewed entries).

Sub-pathway: phosphatidylethanolamine from CDP-diacylglycerol
Step 2 of 2: phosphatidylserine decarboxylase (EC 4.1.1.65). Genes: psd (HMPREF0872_02200, A0A096BYU7)
  a 1,2-diacyl-sn-glycero-3-phospho-L-serine + H(+) = a 1,2-diacyl-sn-glycero-3-phosphoethanolamine + CO2 [RHEA:20828]

Pathway: phosphatidylethanolamine biosynthesis (phospholipid metabolism) in Veillonella montpellierensis DNF00314.
